A KEGG organism pathway
Organism: Rathayibacter oskolensis (Prokaryotes > Bacteria > Actinomycetota > Rathayibacter)
Projected from a reference pathway through KEGG orthologs, so not all of it need apply to this organism.

## Reactions
Succinate + Quinone => Fumarate + Hydroquinone. Quinone + Succinate <=> Hydroquinone + Fumarate (R02164, EC 1.3.5.1). Catalysed by succinate dehydrogenase membrane anchor subunit: Q0F99_01465.

## Other genes on the map
Q0F99_11270: FAD-dependent oxidoreductase [K03885; EC 1.6.5.9]
Q0F99_14465: NAD(P)/FAD-dependent oxidoreductase [K03885; EC 1.6.5.9]
Q0F99_16795: Rieske 2Fe-2S domain-containing protein [K03890; EC 7.1.1.8]
Q0F99_17460: heme o synthase [K02257; EC 2.5.1.141]
Q0F99_16775: cytochrome c oxidase subunit 4 [K27109; EC 7.1.1.9]
Q0F99_16805: heme-copper oxidase subunit III [K02276; EC 7.1.1.9]
Q0F99_17465: COX15/CtaA family protein [K02259; EC 1.17.99.9]
Q0F99_20290: cytochrome ubiquinol oxidase subunit I [K00425; EC 7.1.1.7]
atpA (Q0F99_00095): F0F1 ATP synthase subunit alpha [K02111; EC 7.1.2.2, 7.2.2.1]
Q0F99_00100: F0F1 ATP synthase subunit delta [K02113]
Q0F99_00080: F0F1 ATP synthase subunit epsilon [K02114]
atpB (Q0F99_00115): F0F1 ATP synthase subunit [K02108]
Q0F99_00105: F0F1 ATP synthase subunit
Q0F99_00110: ATP synthase F0 subunit

Name of this pathway: Oxidative phosphorylation - Rathayibacter oskolensis
KEGG pathway roe00190
Class: Metabolism > Energy metabolism
